UMP biosynthesis via salvage pathway in Paragemmobacter aquarius

Class: Pyrimidine metabolism. Proteins placed by automatic annotation (unreviewed entries).

Sub-pathway: UMP from uracil
Step 1 of 1: uracil phosphoribosyltransferase (EC 2.4.2.9). Genes: upp (HYN69_13335, A0A2S0UNI3)
  UMP + diphosphate = 5-phospho-alpha-D-ribose 1-diphosphate + uracil [RHEA:13017]
